18 > 4 > 3 > 6
Solanum tuberosum, MapMan bin assignment (Mercator4 v7, UniTato)

Identifier: 18.4.3.6
Parent bin: Protein modification > phosphorylation > CMGC protein kinase activities

Genes assigned to this bin (4):
Soltu.DM.08G016040, Soltu.DM.08G003490, Soltu.DM.08G021350, Soltu.DM.06G033520
